Organism: Capsicum annuum
Source: MapMan bin assignment (PLAZA 5.0)

Genes assigned to this bin (12):
CAN.G594.17, CAN.G715.9, CAN.G594.9, CAN.G594.16, CAN.G594.5, CAN.G594.14, CAN.G594.13, CAN.G54.11, CAN.G594.12, CAN.G594.15, CAN.G594.2, CAN.G594.4

MapMan bin: Secondary metabolism > terpenoids > terpene biosynthesis > triterpenoid synthase
Identifier: 9.1.4.3
Parent bin: Secondary metabolism > terpenoids > terpene biosynthesis
